A KEGG organism pathway
Organism: Molothrus ater (brown-headed cowbird) (Eukaryotes > Animals > Birds > Passeriformes)
The steps and any description are KEGG's general ones. This genome's genes are matched to them by orthology.
Only part of this genome's gene assignments is listed here.

[Genes]
* POLE3 (118693547): DNA polymerase epsilon subunit 3 [K02326; EC 2.7.7.7]
* UCHL5 (118689424): ubiquitin carboxyl-terminal hydrolase L5 [K05610; EC 3.4.19.12]
* 118690620: actin beta/gamma 1 [K05692]
* ACTB (118692515): actin beta/gamma 1 [K05692]
* ACTG1 (118693708): actin beta/gamma 1 [K05692]
* HDAC2 (118685252): histone deacetylase 1/2 [K06067; EC 3.5.1.98]
* HDAC1 (118695397): histone deacetylase 1/2 [K06067; EC 3.5.1.98]
* TRRAP (118692442): transformation/transcription domain-associated protein [K08874]
* YY1 (118687856): transcription factor YY [K09201]
* RBBP4 (118695419): histone-binding protein RBBP4 [K10752]
* 118701041: histone acetyltransferase HTATIP [K11304; EC 2.3.1.48]
* EP400 (118692917): E1A-binding protein p400 [K11320; EC 5.6.2.-]
* SMARCB1 (118692994): SWI/SNF-related matrix-associated actin-dependent regulator of chromatin subfamily B member 1 [K11648]
* SMARCC1 (118684406): SWI/SNF-related matrix-associated actin-dependent regulator of chromatin subfamily C [K11649]
* SMARCC2 (118697290): SWI/SNF-related matrix-associated actin-dependent regulator of chromatin subfamily C [K11649]
* SMARCD2 (118696591): SWI/SNF-related matrix-associated actin-dependent regulator of chromatin subfamily D [K11650]
* SMARCD1 (118697360): SWI/SNF-related matrix-associated actin-dependent regulator of chromatin subfamily D [K11650]
* SMARCD3 (118697547): SWI/SNF-related matrix-associated actin-dependent regulator of chromatin subfamily D [K11650]
* ARID1B (118684550): AT-rich interactive domain-containing protein 1 [K11653]
* ARID1A (118695433): AT-rich interactive domain-containing protein 1 [K11653]
* 118686687: SWI/SNF-related matrix-associated actin-dependent regulator of chromatin subfamily A member 5 [K11654; EC 5.6.2.-]
* BAZ1A (118687376): bromodomain adjacent to zinc finger domain protein 1A [K11655]
* RSF1 (118687164): remodeling and spacing factor 1 [K11657]
* BAZ1B (118694144): bromodomain adjacent to zinc finger domain protein 1B [K11658]
* ACTR6 (118698212): actin-related protein 6 [K11662]
* INO80 (118687226): chromatin-remodeling ATPase INO80 [K11665; EC 5.6.2.-]
* INO80D (118688767): INO80 complex subunit D [K11668]
* ACTR8 (118691822): actin-related protein 8 [K11673]
* 118698519: SWI/SNF-related matrix-associated actin-dependent regulator of chromatin subfamily A member 1 [K11727; EC 5.6.2.-]
* ARID2 (118697858): AT-rich interactive domain-containing protein 2 [K11765]
* SS18L1 (118694634): protein SSXT [K15623]
* SS18 (118701789): protein SSXT [K15623]
* BRD9 (118700138): bromodomain-containing protein 9 [K22184]
* DPF3 (118687072): zinc finger protein neuro-d4/cer-d4 [K22198]
* GATAD2B (118695958): transcriptional repressor p66 [K23194]
* GATAD2A (118697089): transcriptional repressor p66 [K23194]
* 118697795: cat eye syndrome critical region protein 2 [K25830]

Name of this pathway: ATP-dependent chromatin remodeling - Molothrus ater (brown-headed cowbird)
KEGG pathway mate03082
Class: Genetic Information Processing > Chromosome
